Pathway: Sulfur relay system - Clostridium tagluense
KEGG pathway ctag04122
Organism: Clostridium tagluense (Prokaryotes > Bacteria > Clostridia > Clostridium)
Projected from a reference pathway through KEGG orthologs, so not all of it need apply to this organism.
Class: Genetic Information Processing > Folding, sorting and degradation

Ubiquitin and ubiquitin-like proteins (Ubls) are signalling messengers that control many cellular functions, such as cell proliferation, apoptosis, and DNA repair. It is suggested that Ub-protein modification evolved from prokaryotic sulfurtransfer systems. Molybdenum cofactor (Moco) and thiamin are sulfur-containing cofactors whose biosynthesis includes a key sulfur transfer step that uses unique sulfur carrier proteins, MoaD and ThiS. Ubiquitin, MoaD, and ThiS are all structurally related proteins whose C-termini are activated through adenylation by homologous E1-like enzymes. s2T biosynthesis may share similar chemistry with Moco and thiamin synthesis. In Saccharomyces cerevisiae, Urm1 and Uba4 function as part of a ubl protein conjugation system, though they have sequence homology to bacterial sulfur-transfer enzymes and the ability to function in sulfur transfer.

Interactions and regulation (reference wiring, genes placed by orthology):
* Key: -> activation, -| inhibition, => induced expression, =| repressed expression, --- binding, -+- dissociation, ..> indirect effect, -/- lost interaction, ... state change.
* LL095_07045 [ynjE] is linked to nifS/LL095_17765 [iscS] (relation type not given)
* nifS/LL095_17765 [iscS] -> thiI
* thiI --- thiF
* thiS -> thiF

Genes:
* nifS (LL095_13355): cysteine desulfurase NifS [K04487; EC 2.8.1.7]
* LL095_17765: cysteine desulfurase [K04487; EC 2.8.1.7]
* mnmA (LL095_13345): tRNA 2-thiouridine(34) synthase MnmA [K00566; EC 2.8.1.13]
* moaA (LL095_06590): GTP 3',8-cyclase MoaA [K03639; EC 4.1.99.22]
* LL095_07045: thiosulfate sulfurtransferase [K21028; EC 2.8.1.11]
* moaC (LL095_06595): cyclic pyranopterin monophosphate synthase MoaC [K03637; EC 4.6.1.17]
* LL095_06585: MogA/MoaB family molybdenum cofactor biosynthesis protein [K03831; EC 2.7.7.75]
* thiI (LL095_17760): tRNA 4-thiouridine(8) synthase ThiI [K03151; EC 2.8.1.4]
* thiS (LL095_05590): sulfur carrier protein ThiS [K03154]
* thiF (LL095_05585): sulfur carrier protein ThiS adenylyltransferase ThiF [K03148; EC 2.7.7.73]
